Pathway: Riboflavin metabolism - Oscillibacter valericigenes
KEGG pathway ova00740
Organism: Oscillibacter valericigenes (Prokaryotes > Bacteria > Clostridia > Oscillibacter)
Derived from the reference map by orthology, which does not show that the pathway is active here.
Class: Metabolism > Metabolism of cofactors and vitamins

Riboflavin biosynthesis, plants and bacteria, GTP => riboflavin/FMN/FAD (module M00125, partly present)
(1) GTP => 2,5-Diamino-6-(5-phospho-D-ribosylamino)pyrimidin-4(3H)-one. GTP + 4 H2O <=> Formate + 2,5-Diamino-6-(5-phospho-D-ribosylamino)pyrimidin-4(3H)-one + 2 Orthophosphate (R00425, EC 3.5.4.25). Catalysed by 3,4-dihydroxy 2-butanone 4-phosphate synthase / GTP cyclohydrolase II: ribBA (OBV_01250).
(2) 2,5-Diamino-6-(5-phospho-D-ribosylamino)pyrimidin-4(3H)-one => 5-Amino-6-(5'-phosphoribosylamino)uracil. 2,5-Diamino-6-(5-phospho-D-ribosylamino)pyrimidin-4(3H)-one + H2O <=> 5-Amino-6-(5'-phosphoribosylamino)uracil + Ammonia (R03459, EC 3.5.4.26). Catalysed by diaminohydroxyphosphoribosylaminopyrimidine deaminase / 5-amino-6-(5-phosphoribosylamino)uracil reductase: ribD (OBV_01230).
(3) 5-Amino-6-(5'-phosphoribosylamino)uracil => 5-Amino-6-(5'-phospho-D-ribitylamino)uracil. 5-Amino-6-(5'-phospho-D-ribitylamino)uracil + NADP+ <=> 5-Amino-6-(5'-phosphoribosylamino)uracil + NADPH + H+ (R03458, EC 1.1.1.193). Catalysed by diaminohydroxyphosphoribosylaminopyrimidine deaminase / 5-amino-6-(5-phosphoribosylamino)uracil reductase: ribD.
(4) 5-Amino-6-(5'-phospho-D-ribitylamino)uracil => 5-Amino-6-(1-D-ribitylamino)uracil. Reaction R07280. No gene is listed for this step.
(5) New starting compound: D-Ribulose 5-phosphate => L-3,4-Dihydroxybutan-2-one 4-phosphate. D-Ribulose 5-phosphate <=> L-3,4-Dihydroxybutan-2-one 4-phosphate + Formate (R07281, EC 4.1.99.12). Catalysed by 3,4-dihydroxy 2-butanone 4-phosphate synthase / GTP cyclohydrolase II: ribBA.
(6) 5-Amino-6-(1-D-ribitylamino)uracil + L-3,4-Dihydroxybutan-2-one 4-phosphate => 6,7-Dimethyl-8-(D-ribityl)lumazine. 5-Amino-6-(1-D-ribitylamino)uracil + L-3,4-Dihydroxybutan-2-one 4-phosphate <=> 6,7-Dimethyl-8-(D-ribityl)lumazine + 2 H2O + Orthophosphate (R04457, EC 2.5.1.78). Catalysed by 6,7-dimethyl-8-ribityllumazine synthase: ribH (OBV_01260).
(7) 6,7-Dimethyl-8-(D-ribityl)lumazine => Riboflavin. 2 6,7-Dimethyl-8-(D-ribityl)lumazine <=> Riboflavin + 5-Amino-6-(1-D-ribitylamino)uracil (R00066, EC 2.5.1.9). Catalysed by riboflavin synthase: ribE (OBV_01240).
(8) Riboflavin => FMN. ATP + Riboflavin <=> ADP + FMN (R00549, EC 2.7.1.26). Catalysed by riboflavin kinase / FMN adenylyltransferase: ribC (OBV_40350).
(9) FMN => FAD. ATP + FMN <=> Diphosphate + FAD (R00161, EC 2.7.7.2). Catalysed by riboflavin kinase / FMN adenylyltransferase: ribC.

Further reactions
- Dimethylallyl phosphate + Reduced FMN => Prenylated FMNH2. Dimethylallyl phosphate + Reduced FMN <=> Prenylated FMNH2 + Orthophosphate (R11225, EC 2.5.1.129). Catalysed by flavin prenyltransferase: OBV_23080.
- Dimethylallyl diphosphate => Dimethylallyl phosphate. Dimethylallyl diphosphate + H2O <=> Dimethylallyl phosphate + Orthophosphate (R12896, EC 3.6.1.-). Catalysed by ADP-ribose diphosphatase: nudF (OBV_18360).
- Prenol => Dimethylallyl phosphate. Prenol + ATP <=> Dimethylallyl phosphate + ADP (R12897, EC 2.7.1.-). Catalysed by hydroxyethylthiazole kinase: thiM (OBV_15760).
